Organism: Cucumis sativus L.
Source: MapMan bin assignment (PLAZA 5.0)

Genes assigned to this bin (3):
- CsaV3_1G038900
- CsaV3_5G023460
- CsaV3_6G046330

MapMan bin: RNA processing > organelle machinery > RNA modification > C-to-U RNA editing > PPR-type RNA editing factor activities > RNA editing factor (MEF37)
Identifier: 16.11.3.3.4.21
Parent bin: RNA processing > organelle machinery > RNA modification > C-to-U RNA editing > PPR-type RNA editing factor activities
